MapMan bin: Lipid metabolism > phytosterol biosynthesis > phytosterol C4-demethylation complex > methylsterol monooxygenase component SMO1
Species: Oryza sativa ssp. indica
Database: MapMan bin assignment (PLAZA 5.0)
Identifier: 5.5.2.1
Parent bin: Lipid metabolism > phytosterol biosynthesis > phytosterol C4-demethylation complex

Genes assigned to this bin (2):
- OsR498G1019133100.01
- OsR498G0305096200.01
